Organism: Streptomyces wuyuanensis. Proteins placed by automatic annotation (unreviewed entries).

Sub-pathway: L-homoserine from L-aspartate
Step 1 of 3: aspartate kinase (EC 2.7.2.4). Genes: SAMN05444921_106228 (A0A1G9S7C4)
  L-aspartate + ATP = 4-phospho-L-aspartate + ADP [RHEA:23776]
Step 2 of 3: aspartate-semialdehyde dehydrogenase (EC 1.2.1.11). Genes: SAMN05444921_106229 (A0A1G9S7E0), asd (SAMN05444921_10783, A0A1G9SJL4)
  L-aspartate 4-semialdehyde + phosphate + NADP(+) = 4-phospho-L-aspartate + NADPH + H(+) [RHEA:24284]
Step 3 of 3: homoserine dehydrogenase (EC 1.1.1.3). Genes: SAMN05444921_14020 (A0A1H0E6Y0)
  L-homoserine + NAD(+) = L-aspartate 4-semialdehyde + NADH + H(+) [RHEA:15757]
  L-homoserine + NADP(+) = L-aspartate 4-semialdehyde + NADPH + H(+) [RHEA:15761]

Sub-pathway: L-methionine from L-homocysteine (MetE route)
Step 1 of 1: 5-methyltetrahydropteroyltriglutamate--homocysteine S-methyltransferase (EC 2.1.1.14). Genes: metE (SAMN05444921_12344, A0A1H0A2P4)
  5-methyltetrahydropteroyltri-L-glutamate + L-homocysteine = tetrahydropteroyltri-L-glutamate + L-methionine [RHEA:21196]

Sub-pathway: L-methionine from L-homocysteine (MetH route)
Step 1 of 1: methionine synthase (EC 2.1.1.13). Genes: SAMN05444921_114130 (A0A1G9WPV2)
  (6S)-5-methyl-5,6,7,8-tetrahydrofolate + L-homocysteine = (6S)-5,6,7,8-tetrahydrofolate + L-methionine [RHEA:11172]

Pathway: L-methionine biosynthesis via de novo pathway (amino-acid biosynthesis) in Streptomyces wuyuanensis.
